Organism: Oryza sativa Japonica Group
Source: MapMan bin assignment (MapMan store resource 541)

Genes assigned to this bin (1):
- LOC9269718 (DNA topoisomerase 3-alpha)

MapMan bin: Cell division > meiotic recombination > meiotic crossover > RTR Holliday junction dissolution complex > topoisomerase component TOP3-alpha
Identifier: 13.3.5.3.2
Parent bin: Cell division > meiotic recombination > meiotic crossover > RTR Holliday junction dissolution complex
